Pathway: Lysosome - Jeotgalibaca dankookensis
KEGG pathway jda04142
Organism: Jeotgalibaca dankookensis (Prokaryotes > Bacteria > Bacilli > Jeotgalibaca)
Projected from a reference pathway through KEGG orthologs, so not all of it need apply to this organism.
Class: Cellular Processes > Transport and catabolism

[Genes]
- BW727_101629: hypothetical protein [K01206; EC 3.2.1.51]
- exo_I (BW727_101631): Beta-hexosaminidase [K12373; EC 3.2.1.52]
- nanA_1 (BW727_101017): Sialidase A [K01186; EC 3.2.1.18]
- BW727_101356: N(4)-(Beta-N-acetylglucosaminyl)-L-asparaginase [K01444; EC 3.5.1.26]
